Subunit: MAST4
Organism: Homo sapiens

Predicted complexes listed under this subunit:
1. MAST4, SLC9A4, IL37 [hu.MAP3]